Glycolysis in Corticibacter populi

Class: Carbohydrate degradation. Proteins placed by automatic annotation (unreviewed entries).

Sub-pathway: D-glyceraldehyde 3-phosphate and glycerone phosphate from D-glucose
Step 2 of 4: glucose-6-phosphate isomerase (EC 5.3.1.9). Genes: pgi (D8I35_14575, A0A3M6QNF2)
  alpha-D-glucose 6-phosphate = beta-D-fructose 6-phosphate [RHEA:11816]
Step 3 of 4: 6-phosphofructokinase (EC 2.7.1.11). Genes: pfkA (D8I35_06765, A0A3M6R2G9)
  beta-D-fructose 6-phosphate + ATP = beta-D-fructose 1,6-bisphosphate + ADP + H(+) [RHEA:16109]

Sub-pathway: D-glyceraldehyde 3-phosphate from glycerone phosphate
Step 1 of 1: triose-phosphate isomerase (EC 5.3.1.1). Genes: tpiA (D8I35_06220, A0A3M6R075)
  D-glyceraldehyde 3-phosphate = dihydroxyacetone phosphate [RHEA:18585]

Sub-pathway: pyruvate from D-glyceraldehyde 3-phosphate
Step 2 of 5: phosphoglycerate kinase (EC 2.7.2.3). Genes: pgk (D8I35_04295, A0A3M6QZ70)
  (2R)-3-phosphoglycerate + ATP = (2R)-3-phospho-glyceroyl phosphate + ADP [RHEA:14801]
Step 3 of 5: phosphoglycerate mutase (2,3-diphosphoglycerate-dependent) (EC 5.4.2.11); phosphoglycerate mutase (2,3-diphosphoglycerate-independent) (EC 5.4.2.12). Genes: gpmA (D8I35_09305, A0A3M6QVV6)
  (2R)-2-phosphoglycerate = (2R)-3-phosphoglycerate [RHEA:15901]
Step 4 of 5: phosphopyruvate hydratase (EC 4.2.1.11). Genes: eno (D8I35_08260, A0A3M6QTZ3)
  (2R)-2-phosphoglycerate = phosphoenolpyruvate + H2O [RHEA:10164]

Not placed at a step:
Other members. Genes: D8I35_12840 (A0A3M6QP24)
